Pathway: citalopram pharmacokinetics pathway
Species: Sus scrofa
Database: Rat Genome Database Pathway Ontology annotations
Description: The pathway of processing - absorption, distribution, metabolism or elimination - of citalopram. Genetic variations can result in changes in the availability of the drug.
Identifier: PW:0002117
Parent terms: is a citalopram drug pathway
Evidence codes: ISO sequence orthology

Genes annotated directly: ISO from SMPDB (7):
MAOA, AOX1, CYP2D6, SLC6A4, MAOB, CYP3A29, CYP2C49
